# Biotin metabolism - Ruegeria pomeroyi
KEGG pathway sil00780
Organism: Ruegeria pomeroyi (Prokaryotes > Bacteria > Alphaproteobacteria > Ruegeria)
The steps and any description are KEGG's general ones. This genome's genes are matched to them by orthology.
Class: Metabolism > Metabolism of cofactors and vitamins

Biotin (vitamin H or vitamin B7) is the essential cofactor of biotin-dependent carboxylases, such as pyruvate carboxylase and acetyl-CoA carboxylase. Mammals cannot synthesize biotin, while in bacteria, fungi, and plants it is synthesized from pimelate thioester through different pathways. In E. coli and many organisms, pimelate thioester is derived from malonyl-ACP. The pathway starts with the methylation to malonyl-ACP methyl ester, followed by the fatty acid chain elongation cycle to form pimeloyl-ACP methyl ester, which is then demethylated to form pimeloyl-ACP. Pimeloyl-ACP is converted to biotin through the final four steps in the biotin bicyclic ring assembly, which are conserved among biotin-producing organisms. In B. subtilis, biotin is derived from pimeloyl-ACP formed by oxidative cleavage of long-chain acyl-ACPs. Some bacteria synthesize biotin from pimeloyl-CoA derived from pimelate. Biotin is covalently attached to biotin-dependent carboxylase by biotin protein ligase, also known as holocarboxylase synthase in mammals, to form an active holocarboxylase. After degradation of the biotinylated carboxylase into biocytin, it is further degraded by biotinidase to release free biotin, which is recycled in holocarboxylase synthesis. Biotin is catabolized by beta-oxidation of the valeric acid side chain or oxidation of sulfur in the heterocyclic ring.

Pimeloyl-ACP biosynthesis, BioC-BioH pathway, malonyl-ACP => pimeloyl-ACP (module M00572, partly present):
(1) Malonyl-[acyl-carrier protein] => Malonyl-[acp] methyl ester. Reaction R09543. No gene is listed for this step.
(2) Malonyl-[acp] methyl ester => 3-Ketoglutaryl-[acp] methyl ester. Malonyl-[acp] methyl ester + Malonyl-[acyl-carrier protein] <=> 3-Ketoglutaryl-[acp] methyl ester + CO2 + Acyl-carrier protein (R10115, EC 2.3.1.179, 2.3.1.41). Catalysed by 3-oxoacyl-[acyl-carrier-protein] synthase I: fabB (SPOA0440); 3-oxoacyl-[acyl-carrier-protein] synthase II: fabF (SPO2271).
(3) 3-Ketoglutaryl-[acp] methyl ester => 3-Hydroxyglutaryl-[acp] methyl ester. 3-Ketoglutaryl-[acp] methyl ester + NADPH + H+ <=> 3-Hydroxyglutaryl-[acp] methyl ester + NADP+ (R10116, EC 1.1.1.100). Catalysed by 3-oxoacyl-[acyl-carrier protein] reductase: SPO0128, fabG (SPO2275), SPO2692.
(4) 3-Hydroxyglutaryl-[acp] methyl ester => Enoylglutaryl-[acp] methyl ester. 3-Hydroxyglutaryl-[acp] methyl ester <=> Enoylglutaryl-[acp] methyl ester + H2O (R10117, EC 4.2.1.59). Catalysed by 3-hydroxyacyl-[acyl-carrier-protein] dehydratase: fabZ (SPO1672).
(5) Enoylglutaryl-[acp] methyl ester => Glutaryl-[acp] methyl ester. Enoylglutaryl-[acp] methyl ester + NADPH + H+ <=> Glutaryl-[acp] methyl ester + NADP+ (R10118, EC 1.3.1.10). Catalysed by enoyl-[acyl-carrier protein] reductase I: fabI-1 (SPO0113), fabI-2 (SPO2142), fabI-3 (SPOA0439).
(6) Glutaryl-[acp] methyl ester => 3-Ketopimeloyl-[acp] methyl ester. Glutaryl-[acp] methyl ester + Malonyl-[acyl-carrier protein] <=> 3-Ketopimeloyl-[acp] methyl ester + CO2 + Acyl-carrier protein (R10119, EC 2.3.1.179, 2.3.1.41). Catalysed by 3-oxoacyl-[acyl-carrier-protein] synthase I: fabB; 3-oxoacyl-[acyl-carrier-protein] synthase II: fabF.
(7) 3-Ketopimeloyl-[acp] methyl ester => 3-Hydroxypimeloyl-[acp] methyl ester. 3-Ketopimeloyl-[acp] methyl ester + NADPH + H+ <=> 3-Hydroxypimeloyl-[acp] methyl ester + NADP+ (R10120, EC 1.1.1.100). Catalysed by 3-oxoacyl-[acyl-carrier protein] reductase: SPO0128, fabG, SPO2692.
(8) 3-Hydroxypimeloyl-[acp] methyl ester => Enoylpimeloyl-[acp] methyl ester. 3-Hydroxypimeloyl-[acp] methyl ester <=> Enoylpimeloyl-[acp] methyl ester + H2O (R10121, EC 4.2.1.59). Catalysed by 3-hydroxyacyl-[acyl-carrier-protein] dehydratase: fabZ.
(9) Enoylpimeloyl-[acp] methyl ester => Pimeloyl-[acyl-carrier protein] methyl ester. Enoylpimeloyl-[acp] methyl ester + NADPH + H+ <=> Pimeloyl-[acyl-carrier protein] methyl ester + NADP+ (R10122, EC 1.3.1.10). Catalysed by enoyl-[acyl-carrier protein] reductase I: fabI-1, fabI-2, fabI-3.
(10) Pimeloyl-[acyl-carrier protein] methyl ester => Pimeloyl-[acyl-carrier protein]. Reaction R09725. No gene is listed for this step.

Further reactions:
Dethiobiotin => Biotin. Dethiobiotin + Sulfur donor + 2 S-Adenosyl-L-methionine + 2 e- + 2 H+ <=> Biotin + 2 L-Methionine + 2 5'-Deoxyadenosine (R01078, EC 2.8.1.6). Catalysed by biotin synthase: bioB (SPO3338).
Biotin => Biotinyl-5'-AMP. ATP + Biotin <=> Diphosphate + Biotinyl-5'-AMP (R01074, EC 6.3.4.15). Catalysed by BirA family transcriptional regulator, biotin operon repressor / biotin---[acetyl-CoA-carboxylase] ligase: SPO2762.
Biotinyl-5'-AMP => Holo-[carboxylase]. Biotinyl-5'-AMP + Apo-[carboxylase] <=> AMP + Holo-[carboxylase] (R05145, EC 6.3.4.15). Catalysed by BirA family transcriptional regulator, biotin operon repressor / biotin---[acetyl-CoA-carboxylase] ligase: SPO2762.
Biotin sulfoxide => Biotin. Biotin sulfoxide + NADPH + H+ <=> Biotin + NADP+ + H2O (R10127, EC 1.-.-.-). Catalysed by biotin/methionine sulfoxide reductase: SPO2389.

Compounds on the reference map, across all species:
L-Lysine; Urea; Biotin; 7,8-Diaminononanoate; Pimeloyl-CoA; 8-Amino-7-oxononanoate; Malonyl-[acyl-carrier protein]; Biotinyl-CoA; Dethiobiotin; Pimelate; Biocytin; Biotinyl-5'-AMP; Holo-[carboxylase]; Malonyl-[acp] methyl ester; Pimeloyl-[acyl-carrier protein]; Pimeloyl-[acyl-carrier protein] methyl ester; 3-Ketoglutaryl-[acp] methyl ester; 3-Hydroxyglutaryl-[acp] methyl ester; Enoylglutaryl-[acp] methyl ester; Glutaryl-[acp] methyl ester; 3-Ketopimeloyl-[acp] methyl ester; 3-Hydroxypimeloyl-[acp] methyl ester; Enoylpimeloyl-[acp] methyl ester; Bisnorbiotin; Tetranorbiotin; Biotin sulfoxide; Biotin sulfone; Long-chain acyl-[acyl-carrier protein]; 8-Amino-7-(carboxyamino)nonanoate

Related pathways:
Fatty acid biosynthesis; Lysine degradation
